Molybdopterin biosynthesis in Brevibacterium casei S18

Class: Cofactor biosynthesis. Proteins placed by automatic annotation (unreviewed entries).

Member: molybdopterin molybdotransferase (EC 2.10.1.1). Genes: C272_02655 (K9AQ83), C272_02635 (K9AQM5)
  adenylyl-molybdopterin + molybdate = Mo-molybdopterin + AMP + H(+) [RHEA:35047]
Member: GTP 3',8-cyclase (EC 4.1.99.22). Genes: moaA (C272_02650, K9B444)
  GTP + AH2 + S-adenosyl-L-methionine = (8S)-3',8-cyclo-7,8-dihydroguanosine 5'-triphosphate + 5'-deoxyadenosine + L-methionine + A + H(+) [RHEA:49576]
Member: cyclic pyranopterin monophosphate synthase (EC 4.6.1.17). Genes: moaC (C272_02660, K9AQM9)
  (8S)-3',8-cyclo-7,8-dihydroguanosine 5'-triphosphate = cyclic pyranopterin phosphate + diphosphate [RHEA:49580]
